Tricarboxylic acid cycle in Mesorhizobium helmanticense

Class: Carbohydrate metabolism. Proteins placed by automatic annotation (unreviewed entries).

Sub-pathway: isocitrate from oxaloacetate
Step 1 of 2: citrate synthase (unknown stereospecificity) (EC 2.3.3.16); citrate (Si)-synthase (EC 2.3.3.1). Genes: C9427_18305 (A0A2T4ITM9), gltA (C9427_02835, A0A2T4J256)
  oxaloacetate + acetyl-CoA + H2O = citrate + CoA + H(+) [RHEA:16845]
Step 2 of 2: aconitate hydratase (EC 4.2.1.3); 2-methylisocitrate dehydratase (EC 4.2.1.99). Genes: acnA (C9427_26320, A0A2T4IPN7)
  citrate = D-threo-isocitrate [RHEA:10336]
  (2S,3R)-3-hydroxybutane-1,2,3-tricarboxylate = 2-methyl-cis-aconitate + H2O [RHEA:17941]

Sub-pathway: succinate from succinyl-CoA (ligase route)
Step 1 of 1: succinate--CoA ligase (ADP-forming) (EC 6.2.1.5); succinate--CoA ligase (GDP-forming) (EC 6.2.1.4). Genes: sucD (C9427_24010, A0A2T4IQU6)
  succinate + ATP + CoA = succinyl-CoA + ADP + phosphate [RHEA:17661]
  GTP + succinate + CoA = succinyl-CoA + GDP + phosphate [RHEA:22120]
Step 1 of 1: succinate--CoA ligase (ADP-forming) (EC 6.2.1.5); succinate--CoA ligase (GDP-forming) (EC 6.2.1.4); malate--CoA ligase (EC 6.2.1.9). Genes: sucC (C9427_24030, A0A2T4IQY0)
  succinate + ATP + CoA = succinyl-CoA + ADP + phosphate [RHEA:17661]
  GTP + succinate + CoA = succinyl-CoA + GDP + phosphate [RHEA:22120]
  (S)-malate + ATP + CoA = (S)-malyl-CoA + ADP + phosphate [RHEA:26193]

Sub-pathway: fumarate from succinate (eukaryal route)
Step 1 of 1: succinate dehydrogenase (EC 1.3.5.1). Genes: C9427_23860 (A0A2T4IQS3), C9427_23870 (A0A2T4IQT0)
  a quinone + succinate = fumarate + a quinol [RHEA:40523]

Sub-pathway: (S)-malate from fumarate
Step 1 of 1: fumarate hydratase (EC 4.2.1.2). Genes: fumC (C9427_27400, A0A2T4INM4)
  (S)-malate = fumarate + H2O [RHEA:12460]

Not placed at a step:
Other members. Genes: sdhD (C9427_23875, A0A2T4IQX1), C9427_21750 (A0A2T4IRJ3), C9427_18300 (A0A2T4ITH4)
